Carbohydrate metabolism > starch metabolism > biosynthesis > ISA1-ISA2 isoamylase-type starch debranching complex > component ISA2
Lolium perenne, MapMan bin assignment (PLAZA 5.0)

Identifier: 3.2.2.6.2
Parent bin: Carbohydrate metabolism > starch metabolism > biosynthesis > ISA1-ISA2 isoamylase-type starch debranching complex

Genes assigned to this bin (1):
- V3.Lp_chr1_0G13116
